Gut microbiome atlas model msp_0972: Transport
Organism: unclassified Prevotellaceae (metagenomic species pangenome msp_0972)
154 reactions.
The model file names no subsystems; reactions are grouped by the subsystem or pathway that their identifiers have in BiGG, VMH, KEGG or MetaCyc, so a group may be only a fragment of its pathway.

- Cl- [boundary] <-> Cl- [cytosol]. t_Cl, no gene assigned.
- Sulfate [boundary] <-> Sulfate [cytosol]. t_Sulfate, no gene assigned.
- Cu2+ [boundary] <-> Cu2+ [cytosol]. t_Cu2+, no gene assigned.
- Mg [boundary] <-> Mg [cytosol]. t_Mg, no gene assigned.
- Ca2+ [boundary] <-> Ca2+ [cytosol]. t_Ca2+, no gene assigned.
- NH3 [boundary] <-> NH3 [cytosol]. t_NH3, no gene assigned.
- H2O [boundary] <-> H2O [cytosol]. t_H2O, no gene assigned.
- Biomass [boundary] <-> Biomass [cytosol]. t_Biomass, no gene assigned.
- Butyrate [boundary] <-> Butyrate [cytosol]. t_Butyrate, no gene assigned.
- D-Lactate [boundary] <-> D-Lactate [cytosol]. t_D-Lactate, no gene assigned.
- Formate [boundary] <-> Formate [cytosol]. t_Formate, no gene assigned.
- L-Lactate [boundary] <-> L-Lactate [cytosol]. t_L-Lactate, no gene assigned.
- Nitrite [boundary] <-> Nitrite [cytosol]. t_Nitrite, no gene assigned.
- Phosphate [boundary] <-> Phosphate [cytosol]. t_Phosphate, no gene assigned.
- Propionate [boundary] <-> Propionate [cytosol]. t_Propionate, no gene assigned.
- O2 [boundary] <-> O2 [cytosol]. t_O2, no gene assigned.
- D-Glucose [boundary] <-> D-Glucose [cytosol]. t_D-Glucose, no gene assigned.
- CO2 [boundary] <-> CO2 [cytosol]. t_CO2, no gene assigned.
- Acetate [boundary] <-> Acetate [cytosol]. t_Acetate, no gene assigned.
- Succinate [boundary] <-> Succinate [cytosol]. t_Succinate, no gene assigned.
- H2S [boundary] <-> H2S [cytosol]. t_H2S, no gene assigned.
- Fe2+ [boundary] <-> Fe2+ [cytosol]. t_Fe2, no gene assigned.
- fe3 [boundary] <-> fe3 [cytosol]. t_fe3, no gene assigned.
- Acetaldehyde [boundary] <-> Acetaldehyde [cytosol]. t_Acetaldehyde, no gene assigned.
- Adenosine [boundary] <-> Adenosine [cytosol]. t_Adenosine, no gene assigned.
- AMP [boundary] <-> AMP [cytosol]. t_AMP, no gene assigned.
- Amylotriose [boundary] <-> Amylotriose [cytosol]. t_Amylotriose, no gene assigned.
- BIOT [boundary] <-> BIOT [cytosol]. t_BIOT, no gene assigned.
- Choline [boundary] <-> Choline [cytosol]. t_Choline, no gene assigned.
- Cytidine [boundary] <-> Cytidine [cytosol]. t_Cytidine, no gene assigned.
- Cytosine [boundary] <-> Cytosine [cytosol]. t_Cytosine, no gene assigned.
- D-Alanine [boundary] <-> D-Alanine [cytosol]. t_DAlanine, no gene assigned.
- Deoxyadenosine [boundary] <-> Deoxyadenosine [cytosol]. t_Deoxyadenosine, no gene assigned.
- Deoxycytidine [boundary] <-> Deoxycytidine [cytosol]. t_Deoxycytidine, no gene assigned.
- Deoxyguanosine [boundary] <-> Deoxyguanosine [cytosol]. t_Deoxyguanosine, no gene assigned.
- Deoxyinosine [boundary] <-> Deoxyinosine [cytosol]. t_Deoxyinosine, no gene assigned.
- Deoxyuridine [boundary] <-> Deoxyuridine [cytosol]. t_Deoxyuridine, no gene assigned.
- D-Ribose [boundary] <-> D-Ribose [cytosol]. t_DRibose, no gene assigned.
- D-Serine [boundary] <-> D-Serine [cytosol]. t_DSerine, no gene assigned.
- GLUM [boundary] <-> GLUM [cytosol]. t_GLUM, no gene assigned.
- Glycerol [boundary] <-> Glycerol [cytosol]. t_Glycerol, no gene assigned.
- GSH [boundary] <-> GSH [cytosol]. t_GSH, no gene assigned.
- Guanine [boundary] <-> Guanine [cytosol]. t_Guanine, no gene assigned.
- H2S2O3 [boundary] <-> H2S2O3 [cytosol]. t_H2S2O3, no gene assigned.
- Heme [boundary] <-> Heme [cytosol]. t_Heme, no gene assigned.
- Homocysteine [boundary] <-> Homocysteine [cytosol]. t_Homocysteine, no gene assigned.
- HYXN [boundary] <-> HYXN [cytosol]. t_HYXN, no gene assigned.
- Inosine [boundary] <-> Inosine [cytosol]. t_Inosine, no gene assigned.
- LACT [boundary] <-> LACT [cytosol]. t_LACT, no gene assigned.
- L-Alanine [boundary] <-> L-Alanine [cytosol]. t_LAlanine, no gene assigned.
- L-Arabinose [boundary] <-> L-Arabinose [cytosol]. t_LArabinose, no gene assigned.
- L-Arginine [boundary] <-> L-Arginine [cytosol]. t_LArginine, no gene assigned.
- L-Asparagine [boundary] <-> L-Asparagine [cytosol]. t_LAsparagine, no gene assigned.
- L-Aspartate [boundary] <-> L-Aspartate [cytosol]. t_LAspartate, no gene assigned.
- L-Cysteine [boundary] <-> L-Cysteine [cytosol]. t_LCysteine, no gene assigned.
- L-Glutamate [boundary] <-> L-Glutamate [cytosol]. t_LGlutamate, no gene assigned.
- L-Glutamine [boundary] <-> L-Glutamine [cytosol]. t_LGlutamine, no gene assigned.
- L-Histidine [boundary] <-> L-Histidine [cytosol]. t_LHistidine, no gene assigned.
- L-Inositol [boundary] <-> L-Inositol [cytosol]. t_LInositol, no gene assigned.
- L-Isoleucine [boundary] <-> L-Isoleucine [cytosol]. t_LIsoleucine, no gene assigned.
- L-Leucine [boundary] <-> L-Leucine [cytosol]. t_LLeucine, no gene assigned.
- L-Lysine [boundary] <-> L-Lysine [cytosol]. t_LLysine, no gene assigned.
- L-Methionine [boundary] <-> L-Methionine [cytosol]. t_LMethionine, no gene assigned.
- L-Phenylalanine [boundary] <-> L-Phenylalanine [cytosol]. t_LPhenylalanine, no gene assigned.
- L-Threonine [boundary] <-> L-Threonine [cytosol]. t_LThreonine, no gene assigned.
- L-Tryptophan [boundary] <-> L-Tryptophan [cytosol]. t_LTryptophan, no gene assigned.
- L-Tyrosine [boundary] <-> L-Tyrosine [cytosol]. t_LTyrosine, no gene assigned.
- L-Valine [boundary] <-> L-Valine [cytosol]. t_LValine, no gene assigned.
- Maltose [boundary] <-> Maltose [cytosol]. t_Maltose, no gene assigned.
- Niacin [boundary] <-> Niacin [cytosol]. t_Niacin, no gene assigned.
- Ornithine [boundary] <-> Ornithine [cytosol]. t_Ornithine, no gene assigned.
- PPi [boundary] <-> PPi [cytosol]. t_PPi, no gene assigned.
- XAN [boundary] <-> XAN [cytosol]. t_XAN, no gene assigned.
- 5'-Deoxyadenosine [boundary] <-> 5'-Deoxyadenosine [cytosol]. t_5Deoxyadenosine, no gene assigned.
- Acetoacetate [boundary] <-> Acetoacetate [cytosol]. t_Acetoacetate, no gene assigned.
- BET [boundary] <-> BET [cytosol]. t_BET, no gene assigned.
- Calomide [boundary] <-> Calomide [cytosol]. t_Calomide, no gene assigned.
- Cbl [boundary] <-> Cbl [cytosol]. t_Cbl, no gene assigned.
- Citrate [boundary] <-> Citrate [cytosol]. t_Citrate, no gene assigned.
- Cys-Gly [boundary] <-> Cys-Gly [cytosol]. t_CysGly, no gene assigned.
- Glycine [boundary] <-> Glycine [cytosol]. t_Glycine, no gene assigned.
- Glycolaldehyde [boundary] <-> Glycolaldehyde [cytosol]. t_Glycolaldehyde, no gene assigned.
- L-Proline [boundary] <-> L-Proline [cytosol]. t_LProline, no gene assigned.
- Maltohexaose [boundary] <-> Maltohexaose [cytosol]. t_Maltohexaose, no gene assigned.
- Methanol [boundary] <-> Methanol [cytosol]. t_Methanol, no gene assigned.
- N-Acetyl-D-glucosamine [boundary] <-> N-Acetyl-D-glucosamine [cytosol]. t_NAcetylDglucosamine, no gene assigned.
- Putrescine [boundary] <-> Putrescine [cytosol]. t_Putrescine, no gene assigned.
- Pyridoxal [boundary] <-> Pyridoxal [cytosol]. t_Pyridoxal, no gene assigned.
- Riboflavin [boundary] <-> Riboflavin [cytosol]. t_Riboflavin, no gene assigned.
- Sorbitol [boundary] <-> Sorbitol [cytosol]. t_Sorbitol, no gene assigned.
- Spermidine [boundary] <-> Spermidine [cytosol]. t_Spermidine, no gene assigned.
- Sucrose [boundary] <-> Sucrose [cytosol]. t_Sucrose, no gene assigned.
- Thiamin [boundary] <-> Thiamin [cytosol]. t_Thiamin, no gene assigned.
- Thymidine [boundary] <-> Thymidine [cytosol]. t_Thymidine, no gene assigned.
- Thyminose [boundary] <-> Thyminose [cytosol]. t_Thyminose, no gene assigned.
- TRHL [boundary] <-> TRHL [cytosol]. t_TRHL, no gene assigned.
- Uracil [boundary] <-> Uracil [cytosol]. t_Uracil, no gene assigned.
- Uridine [boundary] <-> Uridine [cytosol]. t_Uridine, no gene assigned.
- Mn2+ [boundary] <-> Mn2+ [cytosol]. t_Mn2+, no gene assigned.
- Formaldehyde [boundary] <-> Formaldehyde [cytosol]. t_Formaldehyde, no gene assigned.
- Fumarate [boundary] <-> Fumarate [cytosol]. t_Fumarate, no gene assigned.
- Oxidized glutathione [boundary] <-> Oxidized glutathione [cytosol]. t_Oxidized glutathione, no gene assigned.
- Adenine [boundary] <-> Adenine [cytosol]. t_Adenine, no gene assigned.
- Nicotinamide [boundary] <-> Nicotinamide [cytosol]. t_Nicotinamide, no gene assigned.
- Co2+ [boundary] <-> Co2+ [cytosol]. t_Co2+, no gene assigned.
- D-Glutamate [boundary] <-> D-Glutamate [cytosol]. t_D-Glutamate, no gene assigned.
- Chorismate [boundary] <-> Chorismate [cytosol]. t_Chorismate, no gene assigned.
- Folate [boundary] <-> Folate [cytosol]. t_Folate, no gene assigned.
- N-Acetyl-D-mannosamine [boundary] <-> N-Acetyl-D-mannosamine [cytosol]. t_N-Acetyl-D-mannosamine, no gene assigned.
- Siroheme [boundary] <-> Siroheme [cytosol]. t_Siroheme, no gene assigned.
- Selenate [boundary] <-> Selenate [cytosol]. t_Selenate, no gene assigned.
- Menaquinone 7 [boundary] <-> Menaquinone 7 [cytosol]. t_Menaquinone 7, no gene assigned.
- NADH [cytosol] + 5 H+ [cytosol] + Menaquinone 7 [cytosol] -> NAD [cytosol] + mql7 [cytosol] + 4 H+ [extracellularC]. NADH dehydrogenase (menaquinone-7 & 4 protons) (EC 1.6.5.3), no gene assigned.
- NADH [cytosol] + 3 H+ [cytosol] + Menaquinone 7 [cytosol] -> NAD [cytosol] + mql7 [cytosol] + 2 H+ [extracellularC]. NADH dehydrogenase (Menaquinone 7 & 2 protons), no gene assigned.
- 2-Demethylmenaquinone 8 [boundary] <-> 2-Demethylmenaquinone 8 [cytosol]. t_2-Demethylmenaquinone 8, no gene assigned.
- NADH [cytosol] + 2-Demethylmenaquinone 8 [cytosol] + H+ [extracellularC] -> NAD [cytosol] + 2-Demethylmenaquinol 8 [cytosol]. NADH dehydrogenase (demethylmenaquinone-8 & 3 protons) (periplasm) (EC 1.6.5.3), no gene assigned.
- NADH [cytosol] + 3.8 H+ [cytosol] + 2-Demethylmenaquinone 8 [cytosol] -> NAD [cytosol] + 2-Demethylmenaquinol 8 [cytosol] + 2.8 H+ [extracellularC]. NADH dehydrogenase (demethylmenaquinone-8 & 2.8 protons) (EC 1.6.5.3), no gene assigned.
- Menaquinone 8 [boundary] <-> Menaquinone 8 [cytosol]. t_Menaquinone 8, no gene assigned.
- NADH [cytosol] + 4 H+ [cytosol] + Menaquinone 8 [cytosol] -> NAD [cytosol] + Menaquinol 8 [cytosol] + 3 H+ [extracellularC]. NADH dehydrogenase (menaquinone-8 & 3 protons) (periplasm) (EC 1.6.5.3), no gene assigned.
- NADH [cytosol] + 3 H+ [cytosol] + Menaquinone 8 [cytosol] -> NAD [cytosol] + Menaquinol 8 [cytosol] + 2 H+ [extracellularC]. NADH dehydrogenase (menaquinone-8 & 2 protons) (EC 1.6.5.3), no gene assigned.
- Ubiquinone-8 [boundary] <-> Ubiquinone-8 [cytosol]. t_Ubiquinone-8, no gene assigned.
- 2-Oxobutyrate [boundary] <-> 2-Oxobutyrate [cytosol]. t_2-Oxobutyrate, no gene assigned.
- 3MOP [boundary] <-> 3MOP [cytosol]. t_3MOP, no gene assigned.
- ABEE [boundary] <-> ABEE [cytosol]. t_ABEE, no gene assigned.
- Neu5Ac [boundary] <-> Neu5Ac [cytosol]. t_Neu5Ac, no gene assigned.
- Glycerol-3-phosphate [boundary] <-> Glycerol-3-phosphate [cytosol]. t_Glycerol-3-phosphate, no gene assigned.
- H+ [boundary] <-> H+ [cytosol]. t_H+, no gene assigned.
- indol [boundary] <-> indol [cytosol]. t_indol, no gene assigned.
- Nicotinamide ribonucleotide [boundary] <-> Nicotinamide ribonucleotide [cytosol]. t_Nicotinamide ribonucleotide, no gene assigned.
- PAN [boundary] <-> PAN [cytosol]. t_PAN, no gene assigned.
- Pyridoxal phosphate [boundary] <-> Pyridoxal phosphate [cytosol]. t_Pyridoxal phosphate, no gene assigned.
- Zn2+ [boundary] <-> Zn2+ [cytosol]. t_Zn2+, no gene assigned.
- 1,2-Diacyl-sn-glycerol dioctadecanoyl [boundary] <-> 1,2-Diacyl-sn-glycerol dioctadecanoyl [cytosol]. t_1,2-Diacyl-sn-glycerol dioctadecanoyl, no gene assigned.
- meso-2,6-Diaminopimelate [boundary] <-> meso-2,6-Diaminopimelate [cytosol]. t_meso-2,6-Diaminopimelate, no gene assigned.
- L-Serine [boundary] <-> L-Serine [cytosol]. t_L-Serine, no gene assigned.
- D-Fructose [boundary] <-> D-Fructose [cytosol]. t_D-Fructose, no gene assigned.
- D-Mannose [boundary] <-> D-Mannose [cytosol]. t_D-Mannose, no gene assigned.
- Cholesterol [boundary] <-> Cholesterol [cytosol]. t_Cholesterol, no gene assigned.
- beta D-Galactose [boundary] <-> beta D-Galactose [cytosol]. t_beta D-Galactose, no gene assigned.
- L-Fucose [boundary] <-> L-Fucose [cytosol]. t_L-Fucose, no gene assigned.
- Arabinan [boundary] <-> Arabinan [cytosol]. t_Arabinan, no gene assigned.
- Starch [boundary] <-> Starch [cytosol]. t_Starch, no gene assigned.
- octanoate [boundary] <-> octanoate [cytosol]. t_octanoate, no gene assigned.
- Melibiose [boundary] <-> Melibiose [cytosol]. t_Melibiose, no gene assigned.
- Amylose [boundary] <-> Amylose [cytosol]. t_Amylose, no gene assigned.
- Melitose [boundary] <-> Melitose [cytosol]. t_Raffinose_Melitose, no gene assigned.
- Isovaleric acid [boundary] <-> Isovaleric acid [cytosol]. t_Isovaleric_acid, no gene assigned.
- H2O2 [boundary] <-> H2O2 [cytosol]. t_H2O2, no gene assigned.
- NADH [cytosol] + 4 H+ [cytosol] + Ubiquinone-8 [cytosol] -> NAD [cytosol] + Ubiquinol-8 [cytosol] + 3 H+ [extracellularC]. NADH dehydrogenase (ubiquinone-8 & 3 protons) (periplasm) (EC 1.6.5.3), no gene assigned.
- QH2 [cytosol] -> Q [cytosol] + 2 H+ [extracellularC]. NADH:ubiquinone oxidoreductase (EC 1.6.5.3, 1.6.99.3), no gene assigned.
- NADH [cytosol] + 5 H+ [cytosol] + Ubiquinone-8 [cytosol] -> NAD [cytosol] + Ubiquinol-8 [cytosol] + 4 H+ [extracellularC]. NADH dehydrogenase (ubiquinone-8 & 4 protons) (EC 1.6.5.3), no gene assigned.
- NADH [cytosol] + 5 H+ [cytosol] + methylmenaquinone 7 [cytosol] -> NAD [cytosol] + methymenaquinol 7 [cytosol] + 4 H+ [extracellularC]. NADH dehydrogenase (methylmenaquinone-7 & 4 protons) (EC 1.6.5.3), no gene assigned.
- NADH [cytosol] + 4.5 H+ [cytosol] + Ubiquinone-8 [cytosol] -> NAD [cytosol] + Ubiquinol-8 [cytosol] + 3.5 H+ [extracellularC]. NADH dehydrogenase (ubiquinone-8 & 3.5 protons) (EC 1.6.5.3), no gene assigned.
- Sulfite [boundary] <-> Sulfite [cytosol]. t_Sulfite, no gene assigned.